# Pentose phosphate pathway - Fusarium pseudograminearum
KEGG pathway fpu00030
Organism: Fusarium pseudograminearum (Eukaryotes > Fungi > Ascomycetes > Sordariomycetes)
Projected from a reference pathway through KEGG orthologs, so not all of it need apply to this organism.
Class: Metabolism > Carbohydrate metabolism

[Pentose phosphate pathway (Pentose phosphate cycle) (module M00004, complete in this genome)]
(1) beta-D-Glucose 6-phosphate => D-Glucono-1,5-lactone 6-phosphate. beta-D-Glucose 6-phosphate + NADP+ <=> D-Glucono-1,5-lactone 6-phosphate + NADPH + H+ (R02736, EC 1.1.1.363, 1.1.1.49). Catalysed by glucose-6-phosphate 1-dehydrogenase: FPSE_11590. Alternatively: beta-D-Glucose 6-phosphate + NAD+ <=> D-Glucono-1,5-lactone 6-phosphate + NADH + H+ (R10907, EC 1.1.1.363). Catalysed by glucose-6-phosphate 1-dehydrogenase: FPSE_11590.
(2) D-Glucono-1,5-lactone 6-phosphate => 6-Phospho-D-gluconate. D-Glucono-1,5-lactone 6-phosphate + H2O <=> 6-Phospho-D-gluconate (R02035, EC 3.1.1.31). Catalysed by 6-phosphogluconolactonase: FPSE_02760.
(3) 6-Phospho-D-gluconate => D-Ribulose 5-phosphate. 6-Phospho-D-gluconate + NADP+ <=> D-Ribulose 5-phosphate + CO2 + NADPH + H+ (R01528, EC 1.1.1.44). Catalysed by 6-phosphogluconate dehydrogenase: FPSE_09068. Alternatively: 6-Phospho-D-gluconate + NAD+ <=> D-Ribulose 5-phosphate + CO2 + NADH + H+ (R10221, EC 1.1.1.343). Catalysed by 6-phosphogluconate dehydrogenase: FPSE_09068.
(4) D-Ribulose 5-phosphate <=> D-Xylulose 5-phosphate (R01529, EC 5.1.3.1). Catalysed by ribulose-phosphate 3-epimerase: FPSE_04615.
(5) From the product of step 3: D-Ribulose 5-phosphate <=> D-Ribose 5-phosphate. D-Ribose 5-phosphate <=> D-Ribulose 5-phosphate (R01056, EC 5.3.1.6). Catalysed by ribose 5-phosphate isomerase A: FPSE_01923; ribose 5-phosphate isomerase B: FPSE_02326.
(6) D-Ribose 5-phosphate + D-Xylulose 5-phosphate <=> Sedoheptulose 7-phosphate + D-Glyceraldehyde 3-phosphate. Sedoheptulose 7-phosphate + D-Glyceraldehyde 3-phosphate <=> D-Ribose 5-phosphate + D-Xylulose 5-phosphate (R01641, EC 2.2.1.1). Catalysed by transketolase: FPSE_03896.
(7) Sedoheptulose 7-phosphate + D-Glyceraldehyde 3-phosphate <=> D-Erythrose 4-phosphate + D-Fructose 6-phosphate (R08575, EC 2.2.1.2). Catalysed by transaldolase: FPSE_07708.
(8) D-Erythrose 4-phosphate + D-Xylulose 5-phosphate <=> D-Fructose 6-phosphate + D-Glyceraldehyde 3-phosphate. D-Fructose 6-phosphate + D-Glyceraldehyde 3-phosphate <=> D-Erythrose 4-phosphate + D-Xylulose 5-phosphate (R01067, EC 2.2.1.1). Catalysed by transketolase: FPSE_03896.
(9) D-Fructose 6-phosphate <=> alpha-D-Glucose 6-phosphate. alpha-D-Glucose 6-phosphate <=> D-Fructose 6-phosphate (R13199, EC 5.3.1.9). Catalysed by glucose-6-phosphate isomerase: FPSE_05814.
(10) alpha-D-Glucose 6-phosphate <=> beta-D-Glucose 6-phosphate (R02739, EC 5.3.1.9). Catalysed by glucose-6-phosphate isomerase: FPSE_05814.

[Formaldehyde assimilation, ribulose monophosphate pathway (module M00345, partly present)]
(1) D-Ribulose 5-phosphate + Formaldehyde <=> D-arabino-Hex-3-ulose 6-phosphate. Reaction R05338. No gene is listed for this step.
(2) D-arabino-Hex-3-ulose 6-phosphate <=> D-Fructose 6-phosphate. Reaction R05339. No gene is listed for this step.
(3) D-Fructose 6-phosphate => D-Fructose 1,6-bisphosphate. ATP + D-Fructose 6-phosphate <=> ADP + D-Fructose 1,6-bisphosphate (R00756, EC 2.7.1.11). Catalysed by 6-phosphofructokinase 1: FPSE_05845.
(4) D-Fructose 1,6-bisphosphate <=> D-Glyceraldehyde 3-phosphate. D-Fructose 1,6-bisphosphate <=> Glycerone phosphate + D-Glyceraldehyde 3-phosphate (R01068, EC 4.1.2.13). Catalysed by fructose-bisphosphate aldolase, class II: FPSE_02327, FPSE_10318.

[Further reactions]
  D-Ribose 5-phosphate <=> 5-Phospho-alpha-D-ribose 1-diphosphate. ATP + D-Ribose 5-phosphate <=> AMP + 5-Phospho-alpha-D-ribose 1-diphosphate (R01049, EC 2.7.6.1). Catalysed by ribose-phosphate pyrophosphokinase: FPSE_08726, FPSE_09696, FPSE_09865.
  D-Xylulose 5-phosphate => D-Glyceraldehyde 3-phosphate. D-Xylulose 5-phosphate + Orthophosphate <=> Acetyl phosphate + D-Glyceraldehyde 3-phosphate + H2O (R01621, EC 4.1.2.9). Catalysed by xylulose-5-phosphate/fructose-6-phosphate phosphoketolase: FPSE_01164, FPSE_01703.
  D-Fructose 1,6-bisphosphate => D-Fructose 6-phosphate. D-Fructose 1,6-bisphosphate + H2O <=> D-Fructose 6-phosphate + Orthophosphate (R00762, EC 3.1.3.11). Catalysed by fructose-1,6-bisphosphatase I: FPSE_09674.
  alpha-D-Glucose 6-phosphate <=> beta-D-Fructose 6-phosphate (R02740, EC 5.3.1.9). Catalysed by glucose-6-phosphate isomerase: FPSE_05814.
  D-Gluconic acid => 6-Phospho-D-gluconate. ATP + D-Gluconic acid <=> ADP + 6-Phospho-D-gluconate (R01737, EC 2.7.1.12). Catalysed by gluconokinase: FPSE_03468, FPSE_08591.
  D-Glucono-1,5-lactone => D-Gluconic acid. D-Glucono-1,5-lactone + H2O <=> D-Gluconic acid (R01519, EC 3.1.1.17). Catalysed by gluconolactonase: FPSE_04558, FPSE_09024, FPSE_10628.
  D-Ribose <=> D-Ribose 5-phosphate. ATP + D-Ribose <=> ADP + D-Ribose 5-phosphate (R01051, EC 2.7.1.15). Catalysed by ribokinase: FPSE_00744, FPSE_06381, FPSE_06508, FPSE_10544.
  alpha-D-Ribose 1-phosphate <=> D-Ribose 5-phosphate (R01057, EC 5.4.2.2). Catalysed by phosphoglucomutase: FPSE_00049.
  Deoxyribose <=> 2-Deoxy-D-ribose 5-phosphate. 2-Deoxy-D-ribose 5-phosphate + ADP <=> Deoxyribose + ATP (R02750, EC 2.7.1.15). Catalysed by ribokinase: FPSE_00744, FPSE_06381, FPSE_06508, FPSE_10544.

[Modules complete in this genome]
  Pentose phosphate pathway (Pentose phosphate cycle) (M00004)
  PRPP biosynthesis, ribose-5P => PRPP (M00005)
  Pentose phosphate pathway, oxidative phase, glucose-6P => ribulose-5P (M00006)
  Pentose phosphate pathway, non-oxidative phase, fructose-6P => ribose-5P (M00007)
